L-proline biosynthesis in Hibiscus syriacus

Class: Amino-acid biosynthesis. Proteins placed by automatic annotation (unreviewed entries).

Sub-pathway: L-glutamate 5-semialdehyde from L-glutamate
Step 2 of 2: glutamate-5-semialdehyde dehydrogenase (EC 1.2.1.41); glutamate 5-kinase (EC 2.7.2.11). Genes: F3Y22_tig00111027pilonHSYRG00672 (A0A6A2Z6B8), F3Y22_tig00110828pilonHSYRG00155 (A0A6A2ZLJ2), F3Y22_tig00110656pilonHSYRG00127 (A0A6A3A058), F3Y22_tig00110264pilonHSYRG00125 (A0A6A3B6K7), F3Y22_tig00110020pilonHSYRG00502 (A0A6A3BPM7), F3Y22_tig00004046pilonHSYRG00025 (A0A6A3CNP7)
  L-glutamate 5-semialdehyde + phosphate + NADP(+) = L-glutamyl 5-phosphate + NADPH + H(+) [RHEA:19541]
  L-glutamate + ATP = L-glutamyl 5-phosphate + ADP [RHEA:14877]

Sub-pathway: L-glutamate 5-semialdehyde from L-ornithine
Step 1 of 1: ornithine aminotransferase (EC 2.6.1.13). Genes: F3Y22_tig00110332pilonHSYRG00368 (A0A6A3B0T0)
  a 2-oxocarboxylate + L-ornithine = L-glutamate 5-semialdehyde + an L-alpha-amino acid [RHEA:13877]

Sub-pathway: L-proline from L-glutamate 5-semialdehyde
Step 1 of 1: pyrroline-5-carboxylate reductase (EC 1.5.1.2). Genes: F3Y22_tig00111013pilonHSYRG00309 (A0A6A2Z8A1)
  L-proline + NADP(+) = (S)-1-pyrroline-5-carboxylate + NADPH + 2 H(+) [RHEA:14109]
  L-proline + NAD(+) = (S)-1-pyrroline-5-carboxylate + NADH + 2 H(+) [RHEA:14105]
